Peptidoglycan biosynthesis in Candidatus Entotheonella factor

Class: Cell wall biogenesis. Proteins placed by automatic annotation (unreviewed entries).

Member: D-alanine--D-alanine ligase (EC 6.3.2.4). Genes: ddl (ETSY1_16745, W4LLU4)
  2 D-alanine + ATP = D-alanyl-D-alanine + ADP + phosphate + H(+) [RHEA:11224]
Member: UDP-N-acetylmuramate dehydrogenase (EC 1.3.1.98). Genes: murB (ETSY1_07085, W4LTX4)
  UDP-N-acetyl-alpha-D-muramate + NADP(+) = UDP-N-acetyl-3-O-(1-carboxyvinyl)-alpha-D-glucosamine + NADPH + H(+) [RHEA:12248]
Member: UDP-N-acetylmuramoyl-L-alanine--D-glutamate ligase (EC 6.3.2.9). Genes: murD (ETSY1_26905, W4LEM1)
  UDP-N-acetyl-alpha-D-muramoyl-L-alanine + D-glutamate + ATP = UDP-N-acetyl-alpha-D-muramoyl-L-alanyl-D-glutamate + ADP + phosphate + H(+) [RHEA:16429]
Member: UDP-N-acetylglucosamine 1-carboxyvinyltransferase (EC 2.5.1.7). Genes: murA (ETSY1_11000, W4LR75)
  phosphoenolpyruvate + UDP-N-acetyl-alpha-D-glucosamine = UDP-N-acetyl-3-O-(1-carboxyvinyl)-alpha-D-glucosamine + phosphate [RHEA:18681]
Member: UDP-N-acetylmuramate--L-alanine ligase (EC 6.3.2.8). Genes: murC (ETSY1_07090, W4LUG0)
  UDP-N-acetyl-alpha-D-muramate + L-alanine + ATP = UDP-N-acetyl-alpha-D-muramoyl-L-alanine + ADP + phosphate + H(+) [RHEA:23372]
Member: UDP-N-acetylmuramoyl-L-alanyl-D-glutamate--2,6-diaminopimelate ligase (EC 6.3.2.13). Genes: murE (ETSY1_07110, W4LTX8)
  UDP-N-acetyl-alpha-D-muramoyl-L-alanyl-D-glutamate + meso-2,6-diaminopimelate + ATP = UDP-N-acetyl-alpha-D-muramoyl-L-alanyl-gamma-D-glutamyl-meso-2,6-diaminopimelate + ADP + phosphate + H(+) [RHEA:23676]
Member: UDP-N-acetylmuramoyl-tripeptide--D-alanyl-D-alanine ligase (EC 6.3.2.10). Genes: murF (ETSY1_07105, W4LU52)
  D-alanyl-D-alanine + UDP-N-acetyl-alpha-D-muramoyl-L-alanyl-gamma-D-glutamyl-meso-2,6-diaminopimelate + ATP = UDP-N-acetyl-alpha-D-muramoyl-L-alanyl-gamma-D-glutamyl-meso-2,6-diaminopimeloyl-D-alanyl-D-alanine + ADP + phosphate + H(+) [RHEA:28374]
Member: phospho-N-acetylmuramoyl-pentapeptide-transferase (EC 2.7.8.13). Genes: mraY (ETSY1_07100, W4LVV6)
  UDP-N-acetyl-alpha-D-muramoyl-L-alanyl-gamma-D-glutamyl-meso-2,6-diaminopimeloyl-D-alanyl-D-alanine + di-trans,octa-cis-undecaprenyl phosphate = di-trans,octa-cis-undecaprenyl diphospho-N-acetyl-alpha-D-muramoyl-L-alanyl-D-glutamyl-meso-2,6-diaminopimeloyl-D-alanyl-D-alanine + UMP [RHEA:28386]
Member: undecaprenyldiphospho-muramoylpentapeptide beta-N-acetylglucosaminyltransferase (EC 2.4.1.227). Genes: murG (ETSY1_19995, W4LJQ2)
  di-trans,octa-cis-undecaprenyl diphospho-N-acetyl-alpha-D-muramoyl-L-alanyl-D-glutamyl-meso-2,6-diaminopimeloyl-D-alanyl-D-alanine + UDP-N-acetyl-alpha-D-glucosamine = di-trans,octa-cis-undecaprenyl diphospho-[N-acetyl-alpha-D-glucosaminyl-(1->4)]-N-acetyl-alpha-D-muramoyl-L-alanyl-D-glutamyl-meso-2,6-diaminopimeloyl-D-alanyl-D-alanine + UDP + H(+) [RHEA:31227]
Other members. Genes: ETSY1_36805 (W4L8G5), murJ (ETSY1_04340, W4LWE9)
